L-cysteine biosynthesis in Amycolatopsis echigonensis

Class: Amino-acid biosynthesis. Proteins placed by automatic annotation (unreviewed entries).

Sub-pathway: L-cysteine from L-homocysteine and L-serine
Step 1 of 2: cystathionine beta-synthase (EC 4.2.1.22). Genes: ATK30_5163 (A0A2N3WK96)
  L-homocysteine + L-serine = L,L-cystathionine + H2O [RHEA:10112]
